neovascular glaucoma
Mus musculus, Rat Genome Database disease ontology annotations

A glaucoma characterized by narrowing of the anterior chamber angle secondary to neovascularization along the iris and iridocorneal angle such that the aqueous fluid outflow is blocked and intraocular pressure becomes inappropriately elevated leading to optic nerve damage and visual field loss. Neovascular glaucoma has symptom progressive peripheral vision loss, decreased vision, and pain, redness, and headache in acute cases. Neovascular glaucoma can be related to abnormal angiogenesis with ischemic retinal diseases, inflammation, diabetes mellitus, intraocular malignancy, and autoimmune diseases.

Identifier: DOID:1687
Synonyms: neovascular glaucomas; secondary angle-closure glaucoma with rubeosis
Parent terms: is a glaucoma
Evidence codes: ISO sequence orthology

Genes annotated directly (3):
- Vegfa (vascular endothelial growth factor A): ISO PMID:9852717
- Il6 (interleukin 6): disease progression, ISO PMID:10509659
- Edn1 (endothelin 1): ISO PMID:20373895
